# Cell cycle organisation > cell cycle control > cyclin-dependent regulation > cyclin-dependent protein kinase complex > catalytic component CDKC

Organism: Citrus clementina
Source: MapMan bin assignment (PLAZA 5.0)

Genes assigned to this bin (1):
- LOC18037002 (cyclin-dependent kinase C-1)

Identifier: 13.1.1.2.3
Parent bin: Cell cycle organisation > cell cycle control > cyclin-dependent regulation > cyclin-dependent protein kinase complex
